# LOC107419813 targets

Organism: Ziziphus jujuba
Source: PlantRegMap
Method: promoter scan with the factor's binding motif, no further support

Genes with the motif in their promoter (461):
LOC107430957, LOC107423687, LOC107432387, LOC107408436, LOC107406447, LOC107422667, LOC107420417, LOC107427317, LOC107406257, LOC107419579, LOC107423629, LOC107433805, LOC107417285, LOC107434392, LOC107416689, LOC107429645, LOC107404578, LOC107433958, LOC107435590, LOC107421739, LOC107430393, LOC107427465, LOC107409294, LOC107434561, LOC107423572,
LOC107423851, LOC107409139, LOC107405971, LOC107427892, LOC107418158, LOC107407501, LOC107408141, LOC107426975, LOC107434113, LOC107432225, LOC107406243, LOC107421260, LOC107433281, LOC107406283, LOC107421107, LOC107414834, LOC107419173, LOC107421412, LOC107409160, LOC107429445, LOC107414339, LOC107414109, LOC107421623, LOC107430364, LOC107422803,
LOC107409131, LOC107427545, LOC107415883, LOC107430063, LOC107404646, LOC107410844, LOC107433840, LOC107433731, LOC107433732, LOC107430766, LOC107430778, LOC107435774, LOC107408328, LOC107409123, LOC107435223, LOC107435686, LOC107414450, LOC107413907, TRNAA-CGC, LOC107427584, LOC107413163, LOC107403788, LOC107416317, LOC107417028, LOC107411174,
LOC107418994, LOC107431477, LOC107415168, LOC107423112, LOC107415446, LOC107417796, LOC107423409, LOC107417533, LOC107416921, LOC107413509, LOC107418968, LOC107430771, LOC107405863, LOC107414705, LOC107406234, LOC107409393, LOC107419136, LOC107422127, LOC107406331, LOC107430569, LOC107426692, LOC107432938, LOC107430205, LOC107417699, LOC107425777,
LOC107410049, LOC107405479, LOC107422331, LOC107426763, LOC107429729, LOC107404116, LOC107422574, LOC107433940, LOC107431516, LOC107411101, LOC107404406, LOC107412025, LOC107424125, LOC107404248, LOC107422395, LOC107434409, LOC107411237, LOC107408350, LOC107433515, LOC107433859, TRNAN-GUU, LOC107407047, LOC107418387, LOC107434997, LOC107425091,
LOC107409083, LOC107403746, LOC107408325, LOC107411930, LOC107433877, LOC107417986, LOC107431605, LOC107432231, LOC107419442, LOC107420635, LOC107408722, LOC107421011, LOC107434049, LOC107431825, LOC107434558, LOC107419270, LOC107429452, LOC107431345, LOC107420607, LOC107420642, LOC107419266, LOC107430684, LOC107421652, LOC107422079, LOC107427189,
LOC107426250, LOC107435515, LOC107433153, LOC107409921, LOC107407258, LOC107412957, LOC107413258, LOC107413006, LOC107422765, LOC107412162, LOC107404132, LOC107420581, LOC107420015, LOC107424105, LOC107434592, LOC107432595, LOC107416571, LOC107415078, LOC107418633, LOC107414125, LOC107421050, LOC107403461, LOC107419686, LOC107421052, LOC107425534,
LOC107423020, LOC107425979, LOC107418733, LOC107413778, LOC107403273, LOC107427347, LOC107430053, LOC107434061, LOC107404286, LOC107427037, LOC107429421, LOC107416378, LOC107407832, LOC107435610, LOC107412372, LOC107431362, LOC107412793, LOC107422772, LOC107434570, LOC107411849, LOC107423457, LOC107421068, LOC107419121, LOC107429661, LOC107410007,
LOC107403458, LOC107426783, LOC107433685, LOC107430794, LOC107412751, LOC107431679, LOC107426146, LOC107403662, LOC107417567, LOC107411270, LOC107412429, LOC107409158, LOC107418667, LOC107415589, LOC107419451, LOC107434079, LOC107404060, LOC107409729, LOC107430646, LOC107416395, LOC107417874, LOC107413540, LOC107412091, LOC107408385, LOC107434628,
LOC107421764, LOC107423090, LOC107418611, LOC107432818, LOC107431347, LOC107420424, LOC107407761, LOC107411842, LOC107415501, LOC107417675, LOC107435850, LOC107406226, LOC107433274, LOC107410325, LOC107414320, LOC107432828, LOC107415623, LOC107414958, LOC107419230, LOC107416667, LOC107433150, LOC107414034, LOC107408396, LOC107404647, LOC107408529,
LOC107429442, LOC107411619, LOC107421374, LOC107418397, LOC107414158, LOC107412776, LOC107403316, LOC107425366, LOC107406365, LOC107413017, LOC107408327, LOC107403781, LOC107415473, LOC107435786, LOC107432493, LOC107419491, LOC107435041, LOC107418012, LOC107418591, LOC107416526, LOC107415167, LOC107426686, LOC107428068, LOC107404408, LOC107405696,
LOC107417932, LOC107422957, LOC107427258, LOC107431224, LOC107418689, LOC107434836, LOC107428799, LOC107405982, LOC107418738, LOC107425328, LOC107429318, LOC107408324, LOC107422160, LOC107427622, LOC107431877, LOC107408501, LOC107408102, LOC107435975, LOC107417493, LOC107421868, LOC107430464, LOC107416636, LOC107414888, LOC107404044, LOC107403761,
LOC107421763, LOC107416062, LOC107431496, LOC107425393, LOC107415173, LOC107408363, LOC107405751, LOC107405218, LOC107416183, LOC107414084, LOC107412177, LOC107423166, LOC107420252, LOC107411843, LOC107425745, LOC107405174, LOC107418018, LOC107418835, LOC107420582, LOC107411726, LOC107408440, LOC107410455, LOC107410996, LOC107418934, LOC107412522,
LOC107415391, LOC107408585, LOC107412875, LOC107428147, LOC107431526, LOC107432309, LOC107416576, LOC107434575, LOC107419138, LOC107433816, LOC107414940, LOC107428053, LOC107405396, LOC107433117, LOC107421042, LOC107418388, LOC107405891, LOC107433937, LOC107435517, LOC107409039, LOC107414569, LOC107415289, LOC107435093, LOC107422172, LOC107434512,
LOC107427205, LOC107411258, LOC107434595, LOC107419295, LOC107431643, LOC107408982, LOC107420290, LOC107429006, LOC107408319, LOC107420643, LOC107413330, LOC107420628, LOC107434215, LOC107403462, LOC107419269, LOC107433602, LOC107414050, LOC107403857, LOC107419268, LOC107431117, LOC107426453, LOC107424118, LOC107423204, LOC107406597, LOC107423724,
LOC107418251, LOC107404386, LOC107404903, LOC107406451, LOC107415826, LOC107407050, LOC107403709, LOC107415861, LOC107406961, LOC107404346, LOC107433346, LOC107417423, LOC107416915, LOC107411242, LOC107426143, LOC107433623, LOC107430186, LOC107417823, LOC107423225, LOC107435571, LOC107405293, LOC107413806, LOC107403664, LOC107405508, LOC107409476,
LOC107415636, LOC107430022, LOC107425782, LOC107421998, LOC107406627, LOC107419229, LOC107415499, LOC107431212, TRNAI-UAU, LOC107414238, LOC107433798, LOC107412431, LOC107406615, LOC107428138, LOC107435565, LOC107431560, LOC107403349, LOC107428429, LOC107411841, LOC107421748, LOC107419287, LOC107419209, LOC107432394, LOC107424149, LOC107418395,
LOC107403713, LOC107405172, LOC107424747, LOC107415453, LOC107420827, LOC107409473, LOC107429345, LOC107420515, LOC107427574, LOC107428294, LOC107433815, LOC107411844, LOC107405004, LOC107412111, LOC107426572, LOC107420517, LOC107425941, LOC107433149, LOC107415763, LOC107406985, LOC107423528, LOC107427792, LOC107408835, LOC107405292, LOC107404433,
LOC107421721, LOC107408351, LOC107418882, LOC107418566, LOC107433933, LOC107430441, LOC107416919, LOC107404129, LOC107430770, LOC107422126, LOC107429168

Product: protein CUP-SHAPED COTYLEDON 3
